Protein lipoylation via endogenous pathway in Chryseobacterium wanjuense

Class: Protein modification. Proteins placed by automatic annotation (unreviewed entries).

Sub-pathway: protein N(6)-(lipoyl)lysine from octanoyl-[acyl-carrier-protein]
Step 1 of 2: lipoyl(octanoyl) transferase (EC 2.3.1.181). Genes: lipB (SAMN05421841_2181, A0A1I0QU77)
  octanoyl-[ACP] + L-lysyl-[protein] = N(6)-octanoyl-L-lysyl-[protein] + holo-[ACP] + H(+) [RHEA:17665]
Step 2 of 2: lipoyl synthase (EC 2.8.1.8). Genes: lipA (SAMN05421841_3529, A0A1I0S004)
  [[Fe-S] cluster scaffold protein carrying a second [4Fe-4S](2+) cluster] + N(6)-octanoyl-L-lysyl-[protein] + 2 oxidized [2Fe-2S]-[ferredoxin] + 2 S-adenosyl-L-methionine + 4 H(+) = [[Fe-S] cluster scaffold protein] + N(6)-[(R)-dihydrolipoyl]-L-lysyl-[protein] + 4 Fe(3+) + 2 hydrogen sulfide + 2 5'-deoxyadenosine + 2 L-methionine + 2 reduced [2Fe-2S]-[ferredoxin] [RHEA:16585]
